L-threonine biosynthesis in Acetobacter vaccinii

Class: Amino-acid biosynthesis. Proteins placed by automatic annotation (unreviewed entries).

Sub-pathway: L-threonine from L-aspartate
Step 1 of 5: aspartate kinase (EC 2.7.2.4). Genes: FLP30_12215 (A0A5C1YTK4)
  L-aspartate + ATP = 4-phospho-L-aspartate + ADP [RHEA:23776]
Step 2 of 5: aspartate-semialdehyde dehydrogenase (EC 1.2.1.11). Genes: asd (FLP30_03035, A0A5C1YLQ3)
  L-aspartate 4-semialdehyde + phosphate + NADP(+) = 4-phospho-L-aspartate + NADPH + H(+) [RHEA:24284]
Step 4 of 5: homoserine kinase (EC 2.7.1.39). Genes: thrB (FLP30_08005, A0A5C1YPC4)
  L-homoserine + ATP = O-phospho-L-homoserine + ADP + H(+) [RHEA:13985]
Step 5 of 5: threonine synthase (EC 4.2.3.1). Genes: FLP30_10215 (A0A5C1YSB0)
  O-phospho-L-homoserine + H2O = L-threonine + phosphate [RHEA:10840]

Not placed at a step:
Other members. Genes: FLP30_06060 (A0A5C1YRC6)
